Proline degradation in Casimicrobium huifangae SJ-1

Genome GCF_009746125.1 (Betaproteobacteria); 2 of 2 orthologous groups present.

- AdhE, Succinate-semialdehyde dehydrogenase (COG1012; EC 1.2.1.16): FKL89_RS00420 (WP_156860820.1, 486 aa), FKL89_RS01275 (WP_156860916.1, 507 aa), FKL89_RS01830 (WP_156861020.1, 489 aa), FKL89_RS02840 (WP_156861209.1, 478 aa), FKL89_RS06550 (WP_156861995.1, 479 aa), FKL89_RS06740 (WP_156862032.1, 457 aa), FKL89_RS06785 (WP_156862041.1, 486 aa), FKL89_RS07935 (WP_156862249.1, 506 aa), FKL89_RS09540 (WP_156862534.1, 482 aa), FKL89_RS10100 (WP_156862635.1, 801 aa), FKL89_RS12865 (WP_156863196.1, 521 aa), FKL89_RS14535 (WP_156863488.1, 478 aa), FKL89_RS18575 (WP_156864210.1, 478 aa)
- PutA, Proline dehydrogenase (COG0506; EC 1.5.5.2): FKL89_RS02605 (WP_156861165.1, 1007 aa)
